Organism: Oricola thermophila. Proteins placed by automatic annotation (unreviewed entries).

Sub-pathway: sn-glycerol 3-phosphate from glycerol
Step 1 of 1: glycerol kinase (EC 2.7.1.30). Genes: glpK (HTY61_02610, A0A6N1VCY4)
  glycerol + ATP = sn-glycerol 3-phosphate + ADP + H(+) [RHEA:21644]

Pathway: glycerol degradation via glycerol kinase pathway (polyol metabolism) in Oricola thermophila.
